One subsystem of EMBL GEMs Streptomyces viridochromogenes DSM 40736, a genome-scale metabolic model of Streptomyces viridochromogenes DSM 40736: 51 reactions and 36 genes.
The model file names no subsystems; reactions are grouped by the subsystem or pathway that their identifiers have in BiGG, VMH, KEGG or MetaCyc, so a group may be only a fragment of its pathway.

reaction | equation | compartment | EC | gene rule | PMID
Acyl-CoA dehydrogenase (butanoyl-CoA) | Butanoyl-CoA + FAD <=> Crotonoyl-CoA + FADH2 | cytosol | 1.3.99.3 | WP_003988035.1 or WP_003989186.1 or WP_003991566.1 or WP_003991606.1 or WP_003993847.1 or WP_003994083.1 or WP_039935513.1 or WP_039935778.1 | -
3-hydroxyacyl-CoA dehydratase (3-hydroxybutanoyl-CoA) | (S)-3-Hydroxybutanoyl-CoA <=> Crotonoyl-CoA + H2O | cytosol | 4.2.1.55 | WP_003988066.1 or WP_003990062.1 or WP_003992755.1 or WP_003993729.1 or WP_003995133.1 or WP_003995141.1 or WP_039931774.1 | -
Acyl-CoA dehydrogenase (hexanoyl-CoA) | FAD + Hexanoyl-CoA (n-C6:0CoA) <=> FADH2 + Trans-Hex-2-enoyl-CoA | cytosol | 1.3.99.3 | WP_003988035.1 or WP_003989186.1 or WP_003991566.1 or WP_003991606.1 or WP_003993847.1 or WP_003994083.1 or WP_039935513.1 or WP_039935778.1 | -
3-hydroxyacyl-CoA dehydratase (3-hydroxyhexanoyl-CoA) | (S)-3-Hydroxyhexanoyl-CoA <=> H2O + Trans-Hex-2-enoyl-CoA | cytosol | 4.2.1.74 | WP_003988066.1 or WP_003989338.1 or WP_003990062.1 or WP_003992755.1 or WP_003993729.1 or WP_003995133.1 or WP_003995141.1 or WP_039931774.1 | -
Acyl-CoA dehydrogenase (octanoyl-CoA) | FAD + Octanoyl-CoA (n-C8:0CoA) <=> FADH2 + Trans-Oct-2-enoyl-CoA | cytosol | 1.3.99.3 | WP_003988035.1 or WP_003989186.1 or WP_003991566.1 or WP_003991606.1 or WP_003993847.1 or WP_039935513.1 or WP_039935778.1 | -
3-hydroxyacyl-CoA dehydratase (3-hydroxyoctanoyl-CoA) | (S)-3-Hydroxyoctanoyl-CoA <=> H2O + Trans-Oct-2-enoyl-CoA | cytosol | 4.2.1.74 | WP_003988066.1 or WP_003989338.1 or WP_003990062.1 or WP_003992755.1 or WP_003993729.1 or WP_003995133.1 or WP_003995141.1 or WP_039931774.1 | -
Acyl-CoA dehydrogenase (dodecanoyl-CoA) | Dodecanoyl-CoA (n-C12:0CoA) + FAD => Trans-Dodec-2-enoyl-CoA + FADH2 | cytosol | 1.3.99.3 | WP_003988035.1 or WP_003989186.1 or WP_003991566.1 or WP_003991606.1 or WP_003993847.1 or WP_039935513.1 or WP_039935778.1 | -
3-hydroxyacyl-CoA dehydratase (3-hydroxydodecanoyl-CoA) | (S)-3-Hydroxydodecanoyl-CoA <=> Trans-Dodec-2-enoyl-CoA + H2O | cytosol | 4.2.1.74 | WP_003988066.1 or WP_003990062.1 or WP_003992755.1 or WP_003993729.1 or WP_003995133.1 or WP_003995141.1 or WP_039931774.1 | -
Acyl-CoA dehydrogenase (tetradecanoyl-CoA) | FAD + Tetradecanoyl-CoA (n-C14:0CoA) <=> FADH2 + Trans-Tetradec-2-enoyl-CoA | cytosol | 1.3.99.3 | WP_003988035.1 or WP_003989186.1 or WP_003991566.1 or WP_003991606.1 or WP_003993847.1 or WP_039935513.1 or WP_039935778.1 | -
3-cis-2-trans-enoyl-CoA isomerase | Tetradecenoyl-CoA (n-C14:1CoA) <=> Trans-Tetradec-2-enoyl-CoA | cytosol | 5.3.3.8 | WP_003988066.1 or WP_003992755.1 or WP_003995133.1 or WP_003995141.1 or WP_039931774.1 | -
3-hydroxyacyl-CoA dehydratase (3-hydroxytetradecanoyl-CoA) | (S)-3-Hydroxytetradecanoyl-CoA <=> H2O + Trans-Tetradec-2-enoyl-CoA | cytosol | 4.2.1.74 | WP_003988066.1 or WP_003989338.1 or WP_003990062.1 or WP_003992755.1 or WP_003993729.1 or WP_003995133.1 or WP_003995141.1 or WP_039931774.1 | -
Acyl-CoA dehydrogenase (octadecanoyl-CoA) | FAD + Stearoyl-CoA (n-C18:0CoA) <=> FADH2 + Trans-Octadec-2-enoyl-CoA | cytosol | - | WP_003988035.1 or WP_003989186.1 or WP_003991566.1 or WP_003991606.1 or WP_003993847.1 or WP_039935513.1 or WP_039935778.1 | -
3-cis-2-trans-enoyl-CoA isomerase | Octadecenoyl-CoA (n-C18:1CoA) <=> Trans-Octadec-2-enoyl-CoA | cytosol | 5.3.3.8 | WP_003988066.1 or WP_003992755.1 or WP_003995133.1 or WP_003995141.1 or WP_039931774.1 | -
3-hydroxyacyl-CoA dehydratase (3-hydroxyoctadecanoyl-CoA) | (S)-3-Hydroxyoctadecanoyl-CoA <=> H2O + Trans-Octadec-2-enoyl-CoA | cytosol | 4.2.1.134 | WP_003988066.1 or WP_003992755.1 or WP_003993729.1 or WP_003995133.1 or WP_003995141.1 or WP_039931774.1 | -
3-cis-2-trans-enoyl-CoA isomerase | Hexadecenoyl-CoA (n-C16:1CoA) <=> Trans-Hexadec-2-enoyl-CoA | cytosol | 5.3.3.8 | WP_003988066.1 or WP_003992755.1 or WP_003995133.1 or WP_003995141.1 or WP_039931774.1 | -
Acyl-CoA dehydrogenase (hexadecanoyl-CoA) | FAD + Palmitoyl-CoA (n-C16:0CoA) <=> FADH2 + Trans-Hexadec-2-enoyl-CoA | cytosol | 1.3.99.3 | WP_003988035.1 or WP_003989186.1 or WP_003991566.1 or WP_003991606.1 or WP_003993847.1 or WP_039935513.1 or WP_039935778.1 | -
3-hydroxyacyl-CoA dehydratase (3-hydroxyhexadecanoyl-CoA) | (S)-3-Hydroxyhexadecanoyl-CoA <=> H2O + Trans-Hexadec-2-enoyl-CoA | cytosol | 4.2.1.74 | WP_003988066.1 or WP_003989338.1 or WP_003990062.1 or WP_003992755.1 or WP_003993729.1 or WP_003995133.1 or WP_003995141.1 or WP_039931774.1 | -
Acetyl-CoA C-acetyltransferase | 2 Acetyl-CoA <=> Acetoacetyl-CoA + CoA | cytosol | 2.3.1.9 | WP_003988802.1 or WP_003989888.1 or WP_003992171.1 or WP_003993015.1 or WP_003994323.1 or WP_003994673.1 or WP_003995135.1 or WP_039932820.1 | -
3-hydroxyacyl-CoA dehydrogenase (acetoacetyl-CoA) | Acetoacetyl-CoA + H+ + NADH <=> (S)-3-Hydroxybutanoyl-CoA + NAD+ | cytosol | 1.1.1.35 | WP_003993002.1 or WP_003993729.1 or WP_003994089.1 | -
3-hydroxyacyl-CoA dehydrogenase (acetoacetyl-CoA) | (S)-3-Hydroxybutanoyl-CoA + NAD+ => Acetoacetyl-CoA + H+ + NADH | cytosol | 1.1.1.35 | WP_003993729.1 | -
3-ketoacyl-CoA thiolase | Acetoacetyl-CoA + CoA => 2 Acetyl-CoA | cytosol | 2.3.1.9 | WP_003989888.1 or WP_003992171.1 or WP_039932820.1 | -
Acetyl-CoA C-acyltransferase (butanoyl-CoA) (r) | Acetyl-CoA + Butanoyl-CoA <=> 3-Oxohexanoyl-CoA + CoA | cytosol | 2.3.1.9 | WP_003988802.1 or WP_003989888.1 or WP_003992171.1 or WP_039932820.1 | -
3-hydroxyacyl-CoA dehydrogenase (3-oxohexanoyl-CoA) | 3-Oxohexanoyl-CoA + H+ + NADH <=> (S)-3-Hydroxyhexanoyl-CoA + NAD+ | cytosol | 1.1.1.35 | WP_003993002.1 or WP_003993729.1 or WP_003994089.1 | -
3-hydroxyacyl-CoA dehydrogenase (3-oxohexanoyl-CoA) | (S)-3-Hydroxyhexanoyl-CoA + NAD+ => 3-Oxohexanoyl-CoA + H+ + NADH | cytosol | 1.1.1.35 | WP_003993729.1 | -
Acetyl-CoA C-acyltransferase (hexanoyl-CoA) (r) | Acetyl-CoA + Hexanoyl-CoA (n-C6:0CoA) <=> 3-Oxooctanoyl-CoA + CoA | cytosol | 2.3.1.9 | WP_003988802.1 or WP_003989888.1 or WP_003992171.1 or WP_039932820.1 | -
3-hydroxyacyl-CoA dehydrogenase (3-oxooctanoyl-CoA) | 3-Oxooctanoyl-CoA + H+ + NADH <=> (S)-3-Hydroxyoctanoyl-CoA + NAD+ | cytosol | 1.1.1.35 | WP_003993002.1 or WP_003993729.1 or WP_003994089.1 | -
3-hydroxyacyl-CoA dehydrogenase (3-oxooctanoyl-CoA) | (S)-3-Hydroxyoctanoyl-CoA + NAD+ => 3-Oxooctanoyl-CoA + H+ + NADH | cytosol | 1.1.1.35 | WP_003993729.1 | -
Acetyl-CoA C-acyltransferase (octanoyl-CoA) (r) | Acetyl-CoA + Octanoyl-CoA (n-C8:0CoA) <=> 3-Oxodecanoyl-CoA + CoA | cytosol | 2.3.1.9 | WP_003988802.1 or WP_003989888.1 or WP_003992171.1 or WP_039932820.1 | -
3-hydroxyacyl-CoA dehydrogenase (3-oxodecanoyl-CoA) | 3-Oxodecanoyl-CoA + H+ + NADH <=> (S)-3-Hydroxydecanoyl-CoA + NAD+ | cytosol | 1.1.1.35 | WP_003993002.1 or WP_003993729.1 or WP_003994089.1 | -
3-hydroxyacyl-CoA dehydratase (3-hydroxydecanoyl-CoA) | (S)-3-Hydroxydecanoyl-CoA <=> Trans-Dec-2-enoyl-CoA + H2O | cytosol | 4.2.1.74 | WP_003988066.1 or WP_003989338.1 or WP_003990062.1 or WP_003992755.1 or WP_003993729.1 or WP_003995133.1 or WP_003995141.1 or WP_039931774.1 | -
Acyl-CoA dehydrogenase (decanoyl-CoA) | Decanoyl-CoA (n-C10:0CoA) + FAD <=> Trans-Dec-2-enoyl-CoA + FADH2 | cytosol | 1.3.99.3 | WP_003988035.1 or WP_003989186.1 or WP_003991566.1 or WP_003991606.1 or WP_003993847.1 or WP_039935513.1 or WP_039935778.1 | -
3-hydroxyacyl-CoA dehydrogenase (3-oxodecanoyl-CoA) | (S)-3-Hydroxydecanoyl-CoA + NAD+ => 3-Oxodecanoyl-CoA + H+ + NADH | cytosol | 1.1.1.35 | WP_003993729.1 | -
Acetyl-CoA C-acyltransferase (dodecanoyl-CoA) (r) | Acetyl-CoA + Dodecanoyl-CoA (n-C12:0CoA) <=> 3-Oxotetradecanoyl-CoA + CoA | cytosol | 2.3.1.9 | WP_003988802.1 or WP_003989888.1 or WP_003992171.1 | -
3-hydroxyacyl-CoA dehydrogenase (3-oxotetradecanoyl-CoA) | 3-Oxotetradecanoyl-CoA + H+ + NADH <=> (S)-3-Hydroxytetradecanoyl-CoA + NAD+ | cytosol | 1.1.1.35 | WP_003993002.1 or WP_003993729.1 or WP_003994089.1 | -
3-hydroxyacyl-CoA dehydrogenase (3-oxotetradecanoyl-CoA) | (S)-3-Hydroxytetradecanoyl-CoA + NAD+ => 3-Oxotetradecanoyl-CoA + H+ + NADH | cytosol | 1.1.1.35 | WP_003993729.1 | -
Acetyl-CoA C-acyltransferase (tetradecanoyl-CoA) (r) | Acetyl-CoA + Tetradecanoyl-CoA (n-C14:0CoA) <=> 3-Oxohexadecanoyl-CoA + CoA | cytosol | 2.3.1.9 | WP_003988802.1 or WP_003989888.1 or WP_003992171.1 or WP_039932820.1 | -
3-hydroxyacyl-CoA dehydrogenase (3-oxohexadecanoyl-CoA) | 3-Oxohexadecanoyl-CoA + H+ + NADH <=> (S)-3-Hydroxyhexadecanoyl-CoA + NAD+ | cytosol | 1.1.1.35 | WP_003993002.1 or WP_003993729.1 or WP_003994089.1 | -
3-hydroxyacyl-CoA dehydrogenase (3-oxohexadecanoyl-CoA) | (S)-3-Hydroxyhexadecanoyl-CoA + NAD+ => 3-Oxohexadecanoyl-CoA + H+ + NADH | cytosol | 1.1.1.35 | WP_003993729.1 | -
Acetyl-CoA acyltransferase (hexadecanoyl-CoA), (r) | 3-Oxooctadecanoyl-CoA + CoA <=> Acetyl-CoA + Palmitoyl-CoA (n-C16:0CoA) | cytosol | - | WP_003988802.1 or WP_003989888.1 or WP_003992171.1 or WP_039932820.1 | -
Acetyl-CoA carboxylase | Acetyl-CoA + ATP + Bicarbonate => ADP + H+ + Malonyl-CoA + Phosphate | cytosol | 6.4.1.2 | - | -
Malonyl-CoA-ACP transacylase | Acyl carrier protein + Malonyl-CoA <=> CoA + Malonyl-[acyl-carrier protein] | cytosol | 2.3.1.86 | WP_039932426.1 or (WP_003992316.1 and WP_003993489.1) | -
Beta-ketoacyl-ACP synthase | Acetyl-ACP + H+ + Malonyl-[acyl-carrier protein] => Acyl carrier protein + Acetoacetyl-ACP + CO2 | cytosol | 2.3.1.86 | WP_003988464.1 or WP_003989953.1 or WP_003993028.1 or WP_003993029.1 | -
Acetyl-CoA ACP transacylase | Acyl carrier protein + Acetyl-CoA <=> Acetyl-ACP + CoA | cytosol | 2.3.1.86 | WP_003988464.1 or WP_003989953.1 or WP_003993029.1 or WP_052310356.1 or (WP_003992316.1 and WP_003993489.1) | -
Beta-ketoacyl-ACP synthase (2) | Acetyl-CoA + H+ + Malonyl-[acyl-carrier protein] => Acetoacetyl-ACP + CO2 + CoA | cytosol | 2.3.1.180 | WP_003988464.1 or WP_003989953.1 or WP_003994177.1 or WP_052310356.1 | -
3-hydroxy-myristoyl-ACP synthesis | Dodecanoyl-ACP (n-C12:0ACP) + 2 H+ + Malonyl-[acyl-carrier protein] + NADPH => (R)-3-Hydroxytetradecanoyl-[acyl-carrier protein] + Acyl carrier protein + CO2 + NADP+ | cytosol | - | WP_003988818.1 and WP_003989953.1 | -
Malonyl-ACP decarboxylase | H+ + Malonyl-[acyl-carrier protein] => Acetyl-ACP + CO2 | cytosol | 4.1.1.87 | WP_003988464.1 or WP_003989953.1 | -
Acetyl-CoA C-acyltransferase (decanoyl-CoA) (r) | 3-Oxododecanoyl-CoA + CoA => Acetyl-CoA + Decanoyl-CoA (n-C10:0CoA) | cytosol | 2.3.1.9 | WP_003988802.1 or WP_003989888.1 or WP_003992171.1 | -
3-hydroxyacyl-CoA dehydrogenase (3-oxododecanoyl-CoA) | 3-Oxododecanoyl-CoA + H+ + NADH <=> (S)-3-Hydroxydodecanoyl-CoA + NAD+ | cytosol | 1.1.1.35 | WP_003993002.1 or WP_003993729.1 or WP_003994089.1 | -
3-hydroxyacyl-CoA dehydrogenase (3-oxododecanoyl-CoA) | (S)-3-Hydroxydodecanoyl-CoA + NAD+ => 3-Oxododecanoyl-CoA + H+ + NADH | cytosol | 1.1.1.35 | WP_003993729.1 | -
3-hydroxyacyl-CoA dehydrogenase (3-oxooctadecanoyl-CoA), peroxisomal | 3-Oxooctadecanoyl-CoA + H+ + NADH <=> (S)-3-Hydroxyoctadecanoyl-CoA + NAD+ | cytosol | 1.1.1.35 | WP_003993002.1 or WP_003993729.1 or WP_003994089.1 | -
3-hydroxyacyl-CoA dehydrogenase (3-oxooctadecanoyl-CoA) | (S)-3-Hydroxyoctadecanoyl-CoA + NAD+ => 3-Oxooctadecanoyl-CoA + H+ + NADH | cytosol | 1.1.1.35 | WP_003993729.1 | -

Subsystem: Membrane Lipid Metabolism